Clusters of the STRING functional association network
Organism: Streptomyces platensis
Each line gives the genes, then the name.

malX_2, ycjO_2, sugB_1, ycjP_2, lacF_1, malE, OSY46534.1, sugA_2, sugB_3, ugpB, sugC -> Bacterial extracellular solute-binding protein, and ABC-type maltose transporter activity
malX_2, ycjO_2, sugB_1, ugpB, sugC -> Bacterial extracellular solute-binding protein, and TOBE domain
araQ_1, lacF_2, msmE_1, OSY46249.1, araQ_2, lacF_3, msmE_2 -> Mixed, incl. Bacterial extracellular solute-binding protein, and SD-repeat containing protein, B domain
nagC_2, malX_1, ycjO_1, ycjP_1, bglA_1 -> Mixed, incl. Glycosyl hydrolase family 1, and Bacterial extracellular solute-binding protein
malX_3, malF, ycjP_3, malL_4, degA_3 -> Mixed, incl. Oligo-1,6-glucosidase, domain 2, and Helix_turn _helix lactose operon repressor
OSY48137.1, ydjZ, uppP_1, OSY48248.1, ugpQ_1, ytpA, psd, OSY48018.1, dagK_2, ugpQ_2, uppP_2, OSY46789.1, dhaK, dhaL, dhaM, OSY46343.1, plsC_1, OSY46154.1, estB_2, carB_1, OSY45963.1, glpQ1_1, glpK_1, plsC_2, gpsA, pgsA2, OSY44812.1, glpD_1, plsC_3, glpQ, pgsA_1, OSY42572.1, OSY42573.1, lytM_1, estB_3, glpF_1, glpD_2, plsC_4, ntaB_2, plsC_5, pgsA_2, lhgO, cdsA, bcrC, ugpQ_3, OSY36420.1, OSY36421.1, OSY36422.1, blaI_3, bcr, phoD_2, glpK_3, glpF_2, OSY34903.1, ugpQ_4 -> Glycerophospholipid metabolism, and Glycerolipid metabolism
OSY48137.1, ydjZ, ugpQ_1, ytpA, psd, OSY48018.1, dagK_2, ugpQ_2, OSY46789.1, dhaK, dhaL, dhaM, OSY46343.1, plsC_1, OSY46154.1, estB_2, carB_1, OSY45963.1, glpQ1_1, glpK_1, plsC_2, gpsA, pgsA2, OSY44812.1, glpD_1, plsC_3, glpQ, pgsA_1, OSY42572.1, OSY42573.1, lytM_1, estB_3, glpF_1, glpD_2, plsC_4, ntaB_2, plsC_5, pgsA_2, lhgO, cdsA, ugpQ_3, bcr, phoD_2, glpK_3, glpF_2, OSY34903.1, ugpQ_4 -> Glycerophospholipid metabolism, and Alditol metabolic process
OSY48137.1, ydjZ, ugpQ_1, psd, OSY48018.1, dagK_2, ugpQ_2, OSY46789.1, dhaK, dhaL, dhaM, OSY46343.1, plsC_1, carB_1, OSY45963.1, glpQ1_1, glpK_1, plsC_2, gpsA, pgsA2, OSY44812.1, glpD_1, plsC_3, glpQ, pgsA_1, glpF_1, glpD_2, plsC_4, ntaB_2, plsC_5, pgsA_2, lhgO, cdsA, ugpQ_3, bcr, phoD_2, glpK_3, glpF_2, ugpQ_4 -> Glycerophospholipid metabolism, and Alditol metabolic process
OSY48137.1, ugpQ_1, dagK_2, ugpQ_2, OSY46789.1, dhaK, dhaL, dhaM, plsC_1, glpQ1_1, glpK_1, plsC_2, gpsA, OSY44812.1, glpD_1, plsC_3, glpQ, glpF_1, glpD_2, plsC_4, ntaB_2, plsC_5, lhgO, cdsA, ugpQ_3, bcr, phoD_2, glpK_3, glpF_2, ugpQ_4 -> Glycerophospholipid metabolism, and Alditol metabolic process
OSY48137.1, dagK_2, dhaK, dhaL, dhaM, plsC_1, glpK_1, plsC_2, gpsA, OSY44812.1, glpD_1, plsC_3, glpF_1, glpD_2, plsC_4, lhgO, cdsA, glpK_3, glpF_2 -> Mixed, incl. glycerol-3-phosphate metabolic process, and Phosphatidic acid metabolic process
glpK_1, glpD_1, glpF_1, glpD_2, glpK_3, glpF_2 -> glycerol-3-phosphate metabolic process, and Glycerol channel activity
tcmI, OSY47025.1, OSY47026.1, OSY47027.1, OSY47028.1, naaB -> Mixed, incl. Beta-ketoacyl synthase, and Polyketide biosynthetic process
dagK_2, plsC_1, plsC_3, plsC_4, cdsA -> Phosphate acyltransferases, and Diacylglycerol kinase catalytic domain
ugpQ_1, ugpQ_2, glpQ1_1, glpQ, ugpQ_3 -> Glycerophosphodiester phosphodiesterase domain
ydjZ, psd, OSY48018.1, OSY46343.1, carB_1 -> Mixed, incl. Ribosomal RNA adenine methylase transferase, N-terminal, and Zymogen
ytpA, OSY42572.1, OSY42573.1, lytM_1, estB_3, OSY34903.1 -> Mixed, incl. PGAP1-like protein, and Spore wall
uppP_1, OSY48248.1, uppP_2, bcrC, OSY36420.1, OSY36421.1, OSY36422.1, blaI_3 -> Mixed, incl. Undecaprenyl-diphosphatase UppP, and Acid phosphatase homologues
OSY47083.1, OSY47084.1, OSY47085.1, yutF_1, OSY46086.1, OSY46087.1, yutF_2, OSY46099.1, OSY46100.1, tlyA, ppnK_2, OSY46103.1, OSY46105.1, tuaC -> Mixed, incl. HAD-hyrolase-like, and NAD kinase
OSY46099.1, OSY46100.1, tlyA, ppnK_2, OSY46105.1, tuaC -> Mixed, incl. NAD kinase, and phospho-N-acetylmuramoyl-pentapeptide-transferase activity
OSY47084.1, yutF_1, OSY46086.1, OSY46087.1, yutF_2 -> HAD-hyrolase-like, and Tetratricopeptide repeat
yttP, OSY47915.1, OSY47916.1, eamA_2, mhqR_2, tam_2, marR_1, OSY40907.1, OSY39348.1, ltaE_2, OSY39350.1, OSY39351.1, glpQ1_2, OSY39356.1, OSY39357.1, OSY39358.1, OSY39359.1, OSY39360.1, hdl, OSY39003.1, OSY39004.1, ydcR_2, marR_2 -> Mixed, incl. Helix_turn_helix multiple antibiotic resistance protein, and Pyridoxamine 5-phosphate oxidase
yttP, OSY47915.1, OSY47916.1, eamA_2, mhqR_2, tam_2, marR_1, OSY40907.1, OSY39356.1, OSY39357.1, OSY39358.1, OSY39359.1, OSY39360.1, hdl, marR_2 -> Mixed, incl. Helix_turn_helix multiple antibiotic resistance protein, and Peptidase M48
yttP, OSY39356.1, OSY39357.1, OSY39358.1, OSY39359.1, OSY39360.1, hdl -> Mixed, incl. Peptidase M48, and Acid phosphatase homologues
OSY39348.1, ltaE_2, OSY39350.1, OSY39351.1, glpQ1_2, OSY39003.1, OSY39004.1, ydcR_2 -> Mixed, incl. Pyridoxamine 5-phosphate oxidase, and B3/4 domain
pcpB_1, pcpB_2, tcmN_1, pcpB_3, pcpB_4, crtF_1, OSY48345.1, f1pep1_1, OSY48348.1, bioI_2, bioI_3, hpxO_1, comR_1, hpxO_2, OSY48087.1, OSY48092.1, pcpB_5, OSY48094.1, OSY48095.1, tcmN_2, OSY46601.1, OSY46350.1, OSY46351.1, pcpB_6, OSY45985.1, tetR_4, nicC_1, pcpB_7, mhpA, OSY44754.1, hpxO_5, pcpB_8, OSY44377.1, novN_2, OSY42604.1, hpxO_6, eryCIII, OSY39952.1, oatA, tetR_8, hpxO_7, OSY39975.1, OSY38623.1, pcpB_10, nlhH_5, OSY37024.1, pcpB_11, OSY35506.1, OSY35507.1, pdxH_2, OSY35403.1, tcmN_5, OSY35156.1 -> Mixed, incl. FAD-binding domain, and O-methyltransferase domain
pcpB_1, pcpB_2, tcmN_1, pcpB_3, pcpB_4, crtF_1, OSY48345.1, f1pep1_1, OSY48348.1, bioI_2, bioI_3, hpxO_1, comR_1, hpxO_2, OSY48087.1, tcmN_2, OSY46350.1, OSY46351.1, pcpB_6, OSY45985.1, tetR_4, nicC_1, pcpB_7, mhpA, OSY44754.1, hpxO_5, pcpB_8, OSY44377.1, OSY42604.1, hpxO_6, tetR_8, hpxO_7, OSY39975.1, OSY38623.1, pcpB_10, nlhH_5, OSY37024.1, pcpB_11, OSY35506.1, OSY35507.1, pdxH_2, OSY35403.1, tcmN_5, OSY35156.1 -> Mixed, incl. FAD-binding domain, and O-methyltransferase domain
pcpB_1, pcpB_2, tcmN_1, pcpB_3, pcpB_4, crtF_1, hpxO_1, comR_1, hpxO_2, OSY48087.1, tcmN_2, OSY46350.1, OSY46351.1, pcpB_6, OSY45985.1, tetR_4, nicC_1, pcpB_7, mhpA, OSY44754.1, hpxO_5, pcpB_8, OSY44377.1, OSY42604.1, hpxO_6, tetR_8, hpxO_7, OSY39975.1, OSY38623.1, pcpB_10, nlhH_5, OSY37024.1, pcpB_11, OSY35506.1, OSY35507.1, pdxH_2, OSY35403.1, tcmN_5, OSY35156.1 -> FAD-binding domain, and O-methyltransferase domain
hpxO_1, comR_1, hpxO_2, OSY48087.1, tetR_4, nicC_1, OSY44754.1, hpxO_5, pcpB_8, OSY44377.1, OSY42604.1, hpxO_6, tetR_8, hpxO_7, OSY39975.1, pdxH_2, OSY35403.1, OSY35156.1 -> FAD binding domain, and Tetracycline repressor TetR, C-terminal
hpxO_1, comR_1, hpxO_2, OSY48087.1, tetR_4, nicC_1, pcpB_8, OSY44377.1, OSY42604.1, hpxO_6, OSY35156.1 -> FAD binding domain, and Platelet-activating factor acetylhydrolase, isoform II
hpxO_2, OSY48087.1, tetR_4, nicC_1, hpxO_6, OSY35156.1 -> Mixed, incl. Dioxin degradation, and Platelet-activating factor acetylhydrolase, isoform II
hpxO_1, comR_1, pcpB_8, OSY44377.1, OSY42604.1 -> Mixed, incl. Flavin-dependent monooxygenase TetX, and MftR, C-terminal
OSY45419.1, rebG, cpo_1, OSY45422.1, OSY45425.1, sdh -> Mixed, incl. Clavulanic acid biosynthesis, and UDP-glycosyltransferase, MGT-like
pcpB_1, pcpB_2, tcmN_1, pcpB_3, pcpB_4, crtF_1, tcmN_2, pcpB_6, OSY45985.1, pcpB_7, mhpA, OSY38623.1, pcpB_10, nlhH_5, OSY37024.1, pcpB_11, tcmN_5 -> Biosynthesis of type II polyketide products, and DeoR-like helix-turn-helix domain
pcpB_1, pcpB_2, tcmN_1, pcpB_3, pcpB_4, crtF_1, tcmN_2, pcpB_7, mhpA, OSY38623.1, pcpB_11, tcmN_5 -> O-methyltransferase domain, and FAD binding domain
pcpB_1, pcpB_2, tcmN_1, pcpB_3, tcmN_2, tcmN_5 -> O-methyltransferase domain, and Tetracycline biosynthesis
OSY48345.1, f1pep1_1, OSY48348.1, bioI_2, bioI_3 -> Peptidase S9, prolyl oligopeptidase, catalytic domain, and Cytochrome P450, B-class
OSY46601.1, novN_2, eryCIII, OSY39952.1, oatA -> Type I polyketide structures, and UDP-glucoronosyl and UDP-glucosyl transferase
OSY44438.1, OSY44439.1, nolA_2, OSY39765.1, OSY39766.1, OSY39767.1, OSY39768.1, OSY39775.1, OSY39776.1, OSY39777.1, fabG_14 -> Mostly uncharacterized, incl. VIT family, and Yip1 domain
OSY44438.1, OSY44439.1, OSY39775.1, OSY39776.1, OSY39777.1, fabG_14 -> Mixed, incl. VIT family, and Yip1 domain
nolA_2, OSY39765.1, OSY39766.1, OSY39767.1, OSY39768.1 -> Mixed, incl. Ether hydrolase activity, and Steroid biosynthetic process
